AGORA2 Lachnospiraceae nov ERR1203967: Glutamate metabolism
Organism: Lachnospiraceae nov ERR1203967
6 reactions and 10 genes.
Reactions are grouped by the subsystem they have in other AGORA2 strains.

1. D-alanine transaminase, EC 2.6.1.21
   2-Oxoglutarate + D-alanine <-> D-Glutamate + Pyruvate  (cytoplasm)
   Genes: ERR1203967.contigs.RAST.CDS.1690
   MetaNetX MNXR629

2. glutamate racemase, EC 5.1.1.3
   D-Glutamate <-> L-glutamate  (cytoplasm)
   Genes: ERR1203967.contigs.RAST.CDS.2352
   MetaNetX MNXR31606

3. Glutamine Synthetase, EC 6.3.1.2
   ATP + L-glutamate + Ammonium -> ADP + L-glutamine + H+ + phosphate  (cytoplasm)
   Genes: ERR1203967.contigs.RAST.CDS.1799 or ERR1203967.contigs.RAST.CDS.1753 or ERR1203967.contigs.RAST.CDS.2320
   Rhea 16172; KEGG R00253; MetaNetX MNXR100024

4. glutaminase, EC 1.4.1.13, 1.4.7.1, 3.5.1.2, 3.5.1.38, 4.3.3.6, 6.3.4.2, 6.3.5.2, 6.3.5.4, 6.3.5.5
   L-glutamine + H2O -> L-glutamate + Ammonium  (cytoplasm)
   Genes: ERR1203967.contigs.RAST.CDS.1719
   Rhea 15892; KEGG R00256; MetaNetX MNXR100030

5. glutamate dehydrogenase (NADP), EC 1.4.1.4
   L-glutamate + H2O + NADP+ <-> 2-Oxoglutarate + H+ + NADPH + Ammonium  (cytoplasm)
   Genes: ERR1203967.contigs.RAST.CDS.660
   MetaNetX MNXR82980

6. L-Glutamate:NADP+ oxidoreductase (transaminating), EC 1.4.1.13
   2 L-glutamate + NADP+ <-> 2-Oxoglutarate + L-glutamine + H+ + NADPH  (cytoplasm)
   Genes: (ERR1203967.contigs.RAST.CDS.2996 or ERR1203967.contigs.RAST.CDS.2510) and ERR1203967.contigs.RAST.CDS.2997
   MetaNetX MNXR31609

Genes: ERR1203967.contigs.RAST.CDS.1690, ERR1203967.contigs.RAST.CDS.1799, ERR1203967.contigs.RAST.CDS.1753, ERR1203967.contigs.RAST.CDS.2320, ERR1203967.contigs.RAST.CDS.660, ERR1203967.contigs.RAST.CDS.1719, ERR1203967.contigs.RAST.CDS.2996, ERR1203967.contigs.RAST.CDS.2510, ERR1203967.contigs.RAST.CDS.2997, ERR1203967.contigs.RAST.CDS.2352